Organism: Marichromatium purpuratum 984, genome GCF_000224005.2 (Gammaproteobacteria); 1 of 26 orthologous groups of one pathway present.

- PsbD, Photosystem II reaction center D2, PsbD (COG5719): MARPU_RS13005 (WP_005221497.1, 324 aa), MARPU_RS13010 (WP_005221495.1, 278 aa)
Not found in this genome: PsbA (COG5716), PsbB (COG5717), PsbC (COG5718), PsbE (COG5720), PsbF (COG5721), PsbH (COG5722), PsbI (COG5723), PsbJ (COG5724), PsbK (COG5725), PsbL (COG5726), PsbM (COG5727), PsbN (COG5728), PsbO (COG5729), PsbP (COG5730), PsbT (COG5731), PsbW (COG5732), PsbX (COG5733), PsbY (COG5734), PsbZ (COG5735), Psb27 (COG5736), PsbU (COG5737), PsbV (COG5738), PsbQ (COG5739), THF1 (COG5740), Ycf12 (COG5741)

Pathway or system: Photosystem II.
